Pathway: Tryptophan metabolism - Paenibacillus sp. JDR-2
KEGG pathway pjd00380
Organism: Paenibacillus sp. JDR-2 (Prokaryotes > Bacteria > Bacilli > Paenibacillus)
Projected from a reference pathway through KEGG orthologs, so not all of it need apply to this organism.
Class: Metabolism > Amino acid metabolism

Reactions
L-Formylkynurenine => L-Kynurenine. L-Formylkynurenine + H2O <=> Formate + L-Kynurenine (R01959, EC 3.5.1.9). Catalysed by arylformamidase: Pjdr2_1112.
3-Hydroxyanthranilate => Cinnavalininate. 2 3-Hydroxyanthranilate + 4 Oxygen <=> Cinnavalininate + 2 Superoxide + 2 Hydrogen peroxide + 2 H+ (R02670, EC 1.11.1.21, 1.11.1.6). Catalysed by catalase: Pjdr2_5427, Pjdr2_2987, Pjdr2_1443, Pjdr2_5886; catalase-peroxidase: Pjdr2_1725.
Indole-3-acetaldehyde => Indole-3-acetate. Indole-3-acetaldehyde + NAD+ + H2O <=> Indole-3-acetate + NADH + H+ (R02678, EC 1.2.1.3). Catalysed by aldehyde dehydrogenase (NAD+): Pjdr2_5985.
(Indol-3-yl)acetamide => Indole-3-acetate. (Indol-3-yl)acetamide + H2O <=> Indole-3-acetate + Ammonia (R03096, EC 3.5.1.4). Catalysed by amidase: Pjdr2_3091, Pjdr2_5902, Pjdr2_0528, Pjdr2_0278.
Formylanthranilate => Anthranilate. Formylanthranilate + H2O <=> Formate + Anthranilate (R00988, EC 3.5.1.9). Catalysed by arylformamidase: Pjdr2_1112.
3-Hydroxykynurenamine => 4,8-Dihydroxyquinoline. 3-Hydroxykynurenamine + Oxygen <=> 4,8-Dihydroxyquinoline + Ammonia + Hydrogen peroxide (R04907, EC 1.4.3.4). Catalysed by monoamine oxidase: Pjdr2_3197, Pjdr2_5155.
2-Oxoadipate => Glutaryl-CoA. 2-Oxoadipate + CoA + NAD+ <=> Glutaryl-CoA + CO2 + NADH + H+ (R01933, EC 1.2.1.-). Catalysed by dihydrolipoyl dehydrogenase: Pjdr2_2320, Pjdr2_2653, Pjdr2_1144; 2-oxoglutarate dehydrogenase E2 component (dihydrolipoamide succinyltransferase): Pjdr2_4725.
Acetoacetyl-CoA => Acetyl-CoA. 2 Acetyl-CoA <=> CoA + Acetoacetyl-CoA (R00238, EC 2.3.1.9). Catalysed by acetyl-CoA C-acetyltransferase: Pjdr2_2766.
5-Hydroxy-N-formylkynurenine => 5-Hydroxykynurenine. 5-Hydroxy-N-formylkynurenine + H2O <=> 5-Hydroxykynurenine + Formate (R04911, EC 3.5.1.9). Catalysed by arylformamidase: Pjdr2_1112.
5-Hydroxykynurenamine => 4,6-Dihydroxyquinoline. 5-Hydroxykynurenamine + H2O + Oxygen <=> 4,6-Dihydroxyquinoline + Ammonia + Hydrogen peroxide + H2O (R04908, EC 1.4.3.4). Catalysed by monoamine oxidase: Pjdr2_3197, Pjdr2_5155.
Serotonin => 5-Hydroxyindoleacetaldehyde. Serotonin + H2O + Oxygen <=> 5-Hydroxyindoleacetaldehyde + Ammonia + Hydrogen peroxide (R02908, EC 1.4.3.4). Catalysed by monoamine oxidase: Pjdr2_3197, Pjdr2_5155.
5-Hydroxyindoleacetaldehyde => 5-Hydroxyindoleacetate. 5-Hydroxyindoleacetaldehyde + NAD+ + H2O <=> 5-Hydroxyindoleacetate + H+ + NADH (R04903, EC 1.2.1.3). Catalysed by aldehyde dehydrogenase (NAD+): Pjdr2_5985.
Tryptamine => Indole-3-acetaldehyde. Tryptamine + H2O + Oxygen <=> Indole-3-acetaldehyde + Ammonia + Hydrogen peroxide (R02173, EC 1.4.3.4). Catalysed by monoamine oxidase: Pjdr2_3197, Pjdr2_5155.

Compounds on the reference map, across all species
Acetyl-CoA; L-Tryptophan; Anthranilate; 2-Oxoadipate; L-Kynurenine; Indolepyruvate; Acetoacetyl-CoA; Tryptamine; Indole; Glutaryl-CoA; 3-Hydroxyanthranilate; Indole-3-acetaldehyde; 5-Hydroxy-L-tryptophan; Serotonin; Crotonoyl-CoA; Indole-3-acetate; Indole-3-ethanol; N-Acetylserotonin; 7,8-Dihydroxykynurenate; (S)-3-Hydroxybutanoyl-CoA; 7,8-Dihydro-7,8-dihydroxykynurenate; 4-(2-Aminophenyl)-2,4-dioxobutanoate; Melatonin; 4-Hydroxy-2-quinolinecarboxylic acid; 2-Aminophenol; 2-Aminophenoxazin-3-one; N-Acetylisatin; 2-Aminomuconate; N-Acetylindoxyl; Xanthurenic acid; (Indol-3-yl)acetamide; L-Formylkynurenine; 2,3-Dihydroxyindole; Indole-3-acetaldehyde oxime; 3-Indoleacetonitrile; 3-Hydroxy-L-kynurenine; (Indol-3-yl)glycolaldehyde; gamma-Oxalocrotonate; 2-Formylaminobenzaldehyde; Quinolinate; 2-Aminomuconate semialdehyde; 2-Amino-3-carboxymuconate semialdehyde; 5-Hydroxyindoleacetaldehyde; 5-Hydroxyindoleacetate; 3-Hydroxykynurenamine; 4,8-Dihydroxyquinoline; 5-Hydroxykynurenamine; 4,6-Dihydroxyquinoline; Cinnavalininate; 5-(3'-Carboxy-3'-oxopropenyl)-4,6-dihydroxypicolinate; Formyl-N-acetyl-5-methoxykynurenamine; 6-Hydroxymelatonin; 3-Methylindolepyruvate; 4-(2-Amino-3-hydroxyphenyl)-2,4-dioxobutanoate; 5-Hydroxyindolepyruvate; Formyl-5-hydroxykynurenamine; 5-Hydroxy-N-formylkynurenine; 5-Hydroxykynurenine; 4-(2-Amino-5-hydroxyphenyl)-2,4-dioxobutanoate; Formylanthranilate; 5-(2'-Formylethyl)-4,6-dihydroxypicolinate; 5-(2'-Carboxyethyl)-4,6-dihydroxypicolinate; 5-(3'-Carboxy-3'-oxopropyl)-4,6-dihydroxypicolinate; Indoxyl; 5-Methoxytryptamine; 5-Methoxyindoleacetate; 6-Hydroxykynurenate; 8-Methoxykynurenate; 3-Methoxyanthranilate; 5-Hydroxyindoleacetylglycine; 3-Methyldioxyindole; 2-Formaminobenzoylacetate; Glucobrassicin; N-Methylserotonin; N-Methyltryptamine; Skatole; Picolinic acid; Indolylmethylthiohydroximate; Indolylmethyl-desulfoglucosinolate; S-(Indolylmethylthiohydroximoyl)-L-cysteine; N-Hydroxyl-tryptamine; (R)-(Indol-3-yl)lactate; 2-Oxoindole-3-acetate

Related pathways
Glycolysis / Gluconeogenesis; Benzoate degradation; Phenylalanine, tyrosine and tryptophan biosynthesis; Aminobenzoate degradation; Nicotinate and nicotinamide metabolism
